Pathway: Lipopolysaccharide biosynthesis - Echinicola vietnamensis
KEGG pathway evi00540
Organism: Echinicola vietnamensis (Prokaryotes > Bacteria > Bacteroidota > Echinicola)
Genes are placed on KEGG's reference pathway by orthology. The organism may not use every step.
Class: Metabolism > Glycan biosynthesis and metabolism

KDO2-lipid A biosynthesis, Raetz pathway, LpxL-LpxM type (module M00060, partly present)
Step 1: UDP-N-acetyl-alpha-D-glucosamine => UDP-3-O-(3-hydroxytetradecanoyl)-N-acetylglucosamine. (3R)-3-Hydroxytetradecanoyl-[acyl-carrier protein] + UDP-N-acetyl-alpha-D-glucosamine <=> Acyl-carrier protein + UDP-3-O-(3-hydroxytetradecanoyl)-N-acetylglucosamine (R04567, EC 2.3.1.129). Catalysed by UDP-N-acetylglucosamine acyltransferase: Echvi_2260.
Step 2: UDP-3-O-(3-hydroxytetradecanoyl)-N-acetylglucosamine => UDP-3-O-(3-hydroxytetradecanoyl)-D-glucosamine. UDP-3-O-(3-hydroxytetradecanoyl)-N-acetylglucosamine + H2O <=> UDP-3-O-(3-hydroxytetradecanoyl)-D-glucosamine + Acetate (R04587, EC 3.5.1.108). Catalysed by UDP-3-O-[3-hydroxymyristoyl] N-acetylglucosamine deacetylase / 3-hydroxyacyl-[acyl-carrier-protein] dehydratase: Echvi_2261.
Step 3: UDP-3-O-(3-hydroxytetradecanoyl)-D-glucosamine => UDP-2,3-bis(3-hydroxytetradecanoyl)glucosamine. UDP-3-O-(3-hydroxytetradecanoyl)-D-glucosamine + (3R)-3-Hydroxytetradecanoyl-[acyl-carrier protein] <=> UDP-2,3-bis(3-hydroxytetradecanoyl)glucosamine + Acyl-carrier protein (R04550, EC 2.3.1.191). Catalysed by UDP-3-O-[3-hydroxymyristoyl] glucosamine N-acyltransferase: Echvi_2262.
Step 4: UDP-2,3-bis(3-hydroxytetradecanoyl)glucosamine => Lipid X. UDP-2,3-bis(3-hydroxytetradecanoyl)glucosamine + H2O <=> UMP + Lipid X (R04549, EC 3.6.1.54). Catalysed by UDP-2,3-diacylglucosamine hydrolase: Echvi_2426.
Step 5: UDP-2,3-bis(3-hydroxytetradecanoyl)glucosamine + Lipid X => Lipid A disaccharide. UDP-2,3-bis(3-hydroxytetradecanoyl)glucosamine + Lipid X <=> UDP + Lipid A disaccharide (R04606, EC 2.4.1.182). Catalysed by lipid-A-disaccharide synthase: Echvi_4636.
Step 6: Lipid A disaccharide => 2,3,2'3'-Tetrakis(3-hydroxytetradecanoyl)-D-glucosaminyl-1,6-beta-D-glucosamine 1,4'-bisphosphate. ATP + Lipid A disaccharide <=> ADP + 2,3,2'3'-Tetrakis(3-hydroxytetradecanoyl)-D-glucosaminyl-1,6-beta-D-glucosamine 1,4'-bisphosphate (R04657, EC 2.7.1.130). Catalysed by tetraacyldisaccharide 4'-kinase: Echvi_2351.
Step 7: 2,3,2'3'-Tetrakis(3-hydroxytetradecanoyl)-D-glucosaminyl-1,6-beta-D-glucosamine 1,4'-bisphosphate => 3-Deoxy-D-manno-octulosonyl-lipid IV(A). 2,3,2'3'-Tetrakis(3-hydroxytetradecanoyl)-D-glucosaminyl-1,6-beta-D-glucosamine 1,4'-bisphosphate + CMP-3-deoxy-D-manno-octulosonate <=> 3-Deoxy-D-manno-octulosonyl-lipid IV(A) + CMP (R04658, EC 2.4.99.12). Catalysed by 3-deoxy-D-manno-octulosonic-acid transferase: Echvi_1833.
Step 8: 3-Deoxy-D-manno-octulosonyl-lipid IV(A) => KDO2-lipid IVA. 3-Deoxy-D-manno-octulosonyl-lipid IV(A) + CMP-3-deoxy-D-manno-octulosonate <=> KDO2-lipid IVA + CMP (R05074, EC 2.4.99.13). Catalysed by 3-deoxy-D-manno-octulosonic-acid transferase: Echvi_1833.
Step 9: KDO2-lipid IVA => Lauroyl-KDO2-lipid IV(A). Dodecanoyl-[acyl-carrier protein] + KDO2-lipid IVA <=> Lauroyl-KDO2-lipid IV(A) + Acyl-carrier protein (R05146, EC 2.3.1.241). Catalysed by Kdo2-lipid IVA lauroyltransferase/acyltransferase: Echvi_0288.
Step 10: Lauroyl-KDO2-lipid IV(A) => KDO2-lipid A. Reaction R05075. No gene is listed for this step.

Further reactions
4'-Dephosphorylated 1-PEtN-KDO-lipid A => H. pylori KDO-lipid A. 4'-Dephosphorylated 1-PEtN-KDO-lipid A + H2O <=> H. pylori KDO-lipid A + (R)-3-(Tetradecanoyloxy)hexadecanoic acid (R12204, EC 3.1.1.-). Catalysed by lipid A 3-O-deacylase: Echvi_0320.
KDO2-lipid A => 3'-O-Deacylated KDO2-lipid A. KDO2-lipid A + H2O <=> 3'-O-Deacylated KDO2-lipid A + (R)-3-(Tetradecanoyloxy)tetradecanoic acid (R12196, EC 3.1.1.-). Catalysed by lipid A 3-O-deacylase: Echvi_0320.
Octadecanoyl-[acyl-carrier protein] + H. pylori KDO2-lipid IVA <=> Stearoyl-KDO2-lipid IVA + Acyl-carrier protein (R12193, EC 2.3.1.-). Catalysed by Kdo2-lipid IVA lauroyltransferase/acyltransferase: Echvi_0288.
3-Deoxy-D-manno-octulosonyl-lipid IV(A) + CMP-3-deoxy-D-manno-octulosonate <=> Di[3-deoxy-D-manno-octulosonyl]-lipid IV(A) + CMP (R06285, EC 2.4.99.13). Catalysed by 3-deoxy-D-manno-octulosonic-acid transferase: Echvi_1833.
